A KEGG organism pathway
Organism: Microbacterium sufflavum (Prokaryotes > Bacteria > Actinomycetota > Microbacterium)
Projected from a reference pathway through KEGG orthologs, so not all of it need apply to this organism.
Only part of this genome's gene assignments is listed here.

## Reaction sequence 1 (genes listed for only part of it)
(1) L-Methionine => S-Adenosyl-L-methionine. Orthophosphate + Diphosphate + S-Adenosyl-L-methionine <=> ATP + L-Methionine + H2O (R00177, EC 2.5.1.6). Catalysed by S-adenosylmethionine synthetase: metK (KV394_13855).
(2) S-Adenosyl-L-methionine => S-Adenosyl-L-homocysteine. Reaction R04858.
(3) S-Adenosyl-L-homocysteine => L-Homocysteine. S-Adenosyl-L-homocysteine + H2O <=> Adenosine + L-Homocysteine (R00192, EC 3.13.2.1). Catalysed by adenosylhomocysteinase: ahcY (KV394_11580).
(4) L-Serine + L-Homocysteine => L-Cystathionine. Reaction R01290.

## Further reactions
Tetrahydrofolate <=> 5,10-Methylenetetrahydrofolate. [Protein]-S8-aminomethyldihydrolipoyllysine + Tetrahydrofolate <=> Dihydrolipoylprotein + 5,10-Methylenetetrahydrofolate + Ammonia (R04125, EC 2.1.2.10). Catalysed by glycine cleavage system T protein (aminomethyltransferase): gcvT (KV394_11020).
5,10-Methenyltetrahydrofolate => Folinic acid. Folinic acid <=> 5,10-Methenyltetrahydrofolate + H2O (R02300, EC 2.1.2.10). Catalysed by glycine cleavage system T protein (aminomethyltransferase): gcvT.
5,10-Methenyltetrahydrofolate => Tetrahydrofolate. 5'-Phosphoribosylglycinamide + 5,10-Methenyltetrahydrofolate + H2O <=> 5'-Phosphoribosyl-N-formylglycinamide + Tetrahydrofolate (R04326, EC 2.1.2.2). Catalysed by phosphoribosylglycinamide formyltransferase 1: purN (KV394_09865).
10-Formyltetrahydrofolate => Tetrahydrofolate. 10-Formyltetrahydrofolate + H2O <=> Formate + Tetrahydrofolate (R00944, EC 3.5.1.10). Catalysed by formyltetrahydrofolate deformylase: purU (KV394_01600).
10-Formyltetrahydrofolate <=> Tetrahydrofolate. 10-Formyltetrahydrofolate + 5'-Phosphoribosylglycinamide <=> Tetrahydrofolate + 5'-Phosphoribosyl-N-formylglycinamide (R04325, EC 2.1.2.2). Catalysed by phosphoribosylglycinamide formyltransferase 1: purN.
10-Formyltetrahydrofolate <=> Tetrahydrofolate. 10-Formyltetrahydrofolate + 1-(5'-Phosphoribosyl)-5-amino-4-imidazolecarboxamide <=> Tetrahydrofolate + 1-(5'-Phosphoribosyl)-5-formamido-4-imidazolecarboxamide (R04560, EC 2.1.2.3). Catalysed by phosphoribosylaminoimidazolecarboxamide formyltransferase / IMP cyclohydrolase: purH (KV394_09870).

## Other genes on the map
gcvP (KV394_11030): glycine cleavage system P protein (glycine dehydrogenase) [K00281; EC 1.4.4.2]
gcvPA (KV394_06750): glycine cleavage system P protein (glycine dehydrogenase) subunit 1 [K00282; EC 1.4.4.2]
lpdA (KV394_14420): dihydrolipoyl dehydrogenase [K00382; EC 1.8.1.4]
lpdA (KV394_15865): dihydrolipoyl dehydrogenase [K00382; EC 1.8.1.4]
gcvH (KV394_11025): glycine cleavage system H protein [K02437]

The pathway described above: One carbon pool by folate - Microbacterium sufflavum
KEGG pathway msuf00670
Class: Metabolism > Metabolism of cofactors and vitamins

## Modules complete in this genome
Glycine cleavage system (M00621)
